DNA damage response > photoreactivation > 6-4-type photolyase (UVR3)
Actinidia chinensis, MapMan bin assignment (PLAZA 5.0)

Identifier: 14.9.1
Parent bin: DNA damage response > photoreactivation

Genes assigned to this bin (2):
- Actinidia16000
- Actinidia08815
